# Degradation of flavonoids - Mycobacterium seoulense
KEGG pathway mseo00946
Organism: Mycobacterium seoulense (Prokaryotes > Bacteria > Actinomycetota > Mycobacterium)
Genes are placed on KEGG's reference pathway by orthology. The organism may not use every step.
Class: Metabolism > Biosynthesis of other secondary metabolites

Reactions
Daidzin => Daidzein. Daidzin + H2O <=> Daidzein + beta-D-Glucose (R13051, EC 3.2.1.21). Catalysed by beta-glucosidase: bglS (MSEO_42700).
Genistin => Genistein. Genistin + H2O <=> Genistein + beta-D-Glucose (R13052, EC 3.2.1.21). Catalysed by beta-glucosidase: bglS.
Isoquercitrin => Quercetin. Isoquercitrin + H2O <=> Quercetin + beta-D-Glucose (R13065, EC 3.2.1.21). Catalysed by beta-glucosidase: bglS.
Naringenin 7-O-beta-D-glucoside => Naringenin. Naringenin 7-O-beta-D-glucoside + H2O <=> Naringenin + beta-D-Glucose (R13081, EC 3.2.1.21). Catalysed by beta-glucosidase: bglS.
